Base excision repair - Rugamonas sp. DEMB1
KEGG pathway rug03410
Organism: Rugamonas sp. DEMB1 (Prokaryotes > Bacteria > Betaproteobacteria > Rugamonas)
Derived from the reference map by orthology, which does not show that the pathway is active here.
Class: Genetic Information Processing > Replication and repair

[Genes]
- nth (QC826_23440): endonuclease III [K10773; EC 3.2.2.-, 4.2.99.18]
- QC826_07795: uracil-DNA glycosylase [K03648; EC 3.2.2.27]
- mutY (QC826_26985): A/G-specific adenine glycosylase [K03575; EC 3.2.2.31]
- mutM (QC826_26975): bifunctional DNA-formamidopyrimidine glycosylase/DNA-(apurinic or apyrimidinic site) lyase [K10563; EC 3.2.2.23, 4.2.99.18]
- QC826_05090: DNA-3-methyladenine glycosylase 2 [K01247; EC 3.2.2.21]
- QC826_17720: DNA-3-methyladenine glycosylase [K01247; EC 3.2.2.21]
- QC826_18315: uracil-DNA glycosylase [K21929; EC 3.2.2.27]
- xth (QC826_21065): exodeoxyribonuclease III [K01142; EC 3.1.11.2]
- QC826_25145: exodeoxyribonuclease III [K01142; EC 3.1.11.2]
